Organism: Chara braunii
Source: MapMan bin assignment (PLAZA 5.0)

I (1):
CBR_g26011

II (1):
CBR_g3177

III (1):
CBR_g30012

MapMan bin: Lipid metabolism > fatty acid biosynthesis > plastidial fatty acid synthase (ptFAS) system > ketoacyl-ACP synthase (ptKAS) activities
Identifier: 5.1.4.2
Parent bin: Lipid metabolism > fatty acid biosynthesis > plastidial fatty acid synthase (ptFAS) system
Child terms with annotated genes: Lipid metabolism > fatty acid biosynthesis > plastidial fatty acid synthase (ptFAS) system > ketoacyl-ACP synthase (ptKAS) activities > ketoacyl-ACP synthase I (1); Lipid metabolism > fatty acid biosynthesis > plastidial fatty acid synthase (ptFAS) system > ketoacyl-ACP synthase (ptKAS) activities > ketoacyl-ACP synthase II (1); Lipid metabolism > fatty acid biosynthesis > plastidial fatty acid synthase (ptFAS) system > ketoacyl-ACP synthase (ptKAS) activities > ketoacyl-ACP synthase III (1)
